# Dioxin degradation - Collimonas arenae
KEGG pathway care00621
Organism: Collimonas arenae (Prokaryotes > Bacteria > Betaproteobacteria > Collimonas)
The steps and any description are KEGG's general ones. This genome's genes are matched to them by orthology.
Class: Metabolism > Xenobiotics biodegradation and metabolism

Dioxins and dioxin-like compounds, including PCDDs, PCDFs and PCBs, are persistent organic pollutants (POPs) that are resistant to environmental degradation. However, POPs can be degraded by certain microorganisms with acquisition of a novel set of enzymes, such as biphenyl degradation by Paraburkholderia xenovorans LB400 involving four novel enzymes encoded in operon-like structures. DDT, another POP, and carbazol are also known to be degraded in similar pathways.

Reactions:
  2-Hydroxy-2,4-pentadienoate => 4-Hydroxy-2-oxopentanoate. 2-Hydroxy-2,4-pentadienoate + H2O <=> 4-Hydroxy-2-oxopentanoate (R02601, EC 4.2.1.80). Catalysed by 2-keto-4-pentenoate hydratase: LT85_0783, LT85_0050.
  2-Hydroxymuconate <=> gamma-Oxalocrotonate (R03966, EC 5.3.2.6). Catalysed by 4-oxalocrotonate tautomerase: LT85_4701, LT85_1773, LT85_3965.
